DTDP-L-rhamnose biosynthesis in Butyricicoccus porcorum

Class: Carbohydrate biosynthesis. Proteins placed by automatic annotation (unreviewed entries).

Other members. Genes: CBW42_01870 (A0A252F6J7)
